# Butanoate metabolism - Callithrix jacchus (white-tufted-ear marmoset)
KEGG pathway cjc00650
Organism: Callithrix jacchus (white-tufted-ear marmoset) (Eukaryotes > Animals > Mammals > Primates)
Derived from the reference map by orthology, which does not show that the pathway is active here.
Class: Metabolism > Carbohydrate metabolism

GABA (gamma-Aminobutyrate) shunt (module M00027, complete in this genome)
1. L-Glutamate => 4-Aminobutanoate. L-Glutamate <=> 4-Aminobutanoate + CO2 (R00261, EC 4.1.1.15). Catalysed by glutamate decarboxylase: GAD2 (100392568), GAD1 (100411537).
2. 4-Aminobutanoate <=> Succinate semialdehyde. 4-Aminobutanoate + 2-Oxoglutarate <=> Succinate semialdehyde + L-Glutamate (R01648, EC 2.6.1.19). Catalysed by 4-aminobutyrate aminotransferase / (S)-3-amino-2-methylpropionate transaminase: ABAT (100409777).
3. Succinate semialdehyde => Succinate. Succinate semialdehyde + NAD+ + H2O <=> Succinate + NADH + H+ (R00713, EC 1.2.1.24). Catalysed by succinate-semialdehyde dehydrogenase: ALDH5A1 (100411976).

Ketone body biosynthesis, acetyl-CoA => acetoacetate/3-hydroxybutyrate/acetone (module M00088, partly present)
1. Acetyl-CoA <=> Acetoacetyl-CoA. 2 Acetyl-CoA <=> CoA + Acetoacetyl-CoA (R00238, EC 2.3.1.9). Catalysed by acetyl-CoA C-acetyltransferase: ACAT1 (100389935), ACAT2 (100410799).
2. Acetoacetyl-CoA + Acetyl-CoA => (S)-3-Hydroxy-3-methylglutaryl-CoA. (S)-3-Hydroxy-3-methylglutaryl-CoA + CoA <=> Acetyl-CoA + H2O + Acetoacetyl-CoA (R01978, EC 2.3.3.10). Catalysed by hydroxymethylglutaryl-CoA synthase: HMGCS2 (100388055), HMGCS1 (100393128).
3. (S)-3-Hydroxy-3-methylglutaryl-CoA => Acetoacetate + Acetyl-CoA. (S)-3-Hydroxy-3-methylglutaryl-CoA <=> Acetyl-CoA + Acetoacetate (R01360, EC 4.1.3.4). Catalysed by hydroxymethylglutaryl-CoA lyase: HMGCL (100386066), HMGCLL1 (100406926).
4. Acetoacetate <=> (R)-3-Hydroxybutanoate. (R)-3-Hydroxybutanoate + NAD+ <=> Acetoacetate + NADH + H+ (R01361, EC 1.1.1.30). Catalysed by 3-hydroxybutyrate dehydrogenase: BDH1 (100401313).
5. From the product of step 3: Acetoacetate => Acetone. Reaction R01366. No gene is listed for this step.

Further reactions
* Acetoacetate <=> Acetoacetyl-CoA. Succinyl-CoA + Acetoacetate <=> Succinate + Acetoacetyl-CoA (R00410, EC 2.8.3.5). Catalysed by 3-oxoacid CoA-transferase: OXCT1 (100414476), OXCT2 (103794378).
* Acetoacetate => Acetoacetyl-CoA. ATP + Acetoacetate + CoA <=> AMP + Diphosphate + Acetoacetyl-CoA (R01357, EC 6.2.1.16). Catalysed by acetoacetyl-CoA synthetase: AACS (100391484).
* Butanoyl-CoA => Crotonoyl-CoA. Butanoyl-CoA + FAD <=> FADH2 + Crotonoyl-CoA (R01175, EC 1.3.8.1). Catalysed by butyryl-CoA dehydrogenase: ACADS (100387870).
* Butanoic acid => Butanoyl-CoA. ATP + Butanoic acid + CoA <=> AMP + Diphosphate + Butanoyl-CoA (R01176, EC 6.2.1.2). Catalysed by medium-chain acyl-CoA synthetase: LOC100385629 (100385629), LOC100385986 (100385986), ACSM3 (100386695), ACSM4 (100390897), ACSM6 (100392977).
* Crotonoyl-CoA <=> (S)-3-Hydroxybutanoyl-CoA. (S)-3-Hydroxybutanoyl-CoA <=> Crotonoyl-CoA + H2O (R03026, EC 4.2.1.17). Catalysed by enoyl-CoA hydratase: ECHS1 (100390793); enoyl-CoA hydratase / 3-hydroxyacyl-CoA dehydrogenase / 3,2-trans-enoyl-CoA isomerase: EHHADH (100395397); enoyl-CoA hydratase / long-chain 3-hydroxyacyl-CoA dehydrogenase: HADHA (100390439).
* (S)-3-Hydroxybutanoyl-CoA <=> Acetoacetyl-CoA. (S)-3-Hydroxybutanoyl-CoA + NAD+ <=> Acetoacetyl-CoA + NADH + H+ (R01975, EC 1.1.1.35). Catalysed by 3-hydroxyacyl-CoA dehydrogenase: HADH (100400121); enoyl-CoA hydratase / 3-hydroxyacyl-CoA dehydrogenase / 3,2-trans-enoyl-CoA isomerase: EHHADH.
* 2-Oxoglutarate => 2-Hydroxyglutarate. 2-Hydroxyglutarate + FAD <=> 2-Oxoglutarate + FADH2 (R03534, EC 1.1.99.2). Catalysed by 2-hydroxyglutarate dehydrogenase: L2HGDH (100410851).

Modules complete in this genome
* GABA (gamma-Aminobutyrate) shunt (M00027)
